Phospholipid biosynthesis in Halalkalicoccus jeotgali B3

Genome GCF_000196895.1 (Euryarchaeota); 5 of 8 orthologous groups present.

- CdsA, CDP-diglyceride synthetase (COG0575; EC 2.7.7.41): HACJB3_RS01040 (WP_008418835.1, 181 aa)
- Cls, Phosphatidylserine/phosphatidylglycerophosphate/cardiolipin synthase (COG1502; EC 2.7.8.8): HACJB3_RS10460 (WP_008416925.1, 532 aa), HACJB3_RS18700 (WP_081461301.1, 435 aa)
- Psd, Phosphatidylserine decarboxylase (COG0688; EC 4.1.1.65): HACJB3_RS09110 (WP_008417266.1, 223 aa)
- PgsA, Phosphatidylglycerophosphate synthase (COG0558; EC 2.7.8.5): HACJB3_RS07135 (WP_008415177.1, 202 aa), HACJB3_RS14735 (WP_008416542.1, 260 aa)
- PgpB, Membrane-associated phospholipid phosphatase (COG0671; EC 3.1.3.27): HACJB3_RS08215 (WP_008417486.1, 238 aa)
Not found in this genome: PlsB (COG2937), PlsC (COG0204), PgpA (COG1267)
